Protein lipoylation via exogenous pathway in Companilactobacillus nodensis DSM 19682 = JCM 14932 = NBRC 107160

Class: Protein modification. Proteins placed by automatic annotation (unreviewed entries).

Sub-pathway: protein N(6)-(lipoyl)lysine from lipoate
Step 1 of 2: lipoate--protein ligase (EC 6.3.1.20). Genes: FD03_GL001940 (A0A0R1KHT4)
  L-lysyl-[lipoyl-carrier protein] + (R)-lipoate + ATP = N(6)-[(R)-lipoyl]-L-lysyl-[lipoyl-carrier protein] + AMP + diphosphate + H(+) [RHEA:49288]
